D-ribose degradation in Paraclostridium benzoelyticum

Class: Carbohydrate metabolism. Proteins placed by automatic annotation (unreviewed entries).

Sub-pathway: D-ribose 5-phosphate from beta-D-ribopyranose
Step 1 of 2: D-ribose pyranase (EC 5.4.99.62). Genes: rbsD (VN21_09510, A0A0M3DGN4)
  beta-D-ribopyranose = beta-D-ribofuranose [RHEA:25432]
Step 2 of 2: ribokinase (EC 2.7.1.15). Genes: rbsK (VN21_09505, A0A0M3DF72)
  D-ribose + ATP = D-ribose 5-phosphate + ADP + H(+) [RHEA:13697]
